UDP-N-acetyl-alpha-D-glucosamine biosynthesis in Acinetobacter dispersus

Class: Nucleotide-sugar biosynthesis. Proteins placed by automatic annotation (unreviewed entries).

Sub-pathway: UDP-N-acetyl-alpha-D-glucosamine from N-acetyl-alpha-D-glucosamine 1-phosphate
Step 1 of 1: UDP-N-acetylglucosamine diphosphorylase (EC 2.7.7.23); glucosamine-1-phosphate N-acetyltransferase (EC 2.3.1.157). Genes: glmU (F904_01150, N9MWG7)
  N-acetyl-alpha-D-glucosamine 1-phosphate + UTP + H(+) = UDP-N-acetyl-alpha-D-glucosamine + diphosphate [RHEA:13509]
  alpha-D-glucosamine 1-phosphate + acetyl-CoA = N-acetyl-alpha-D-glucosamine 1-phosphate + CoA + H(+) [RHEA:13725]
